ABC transporters - Rhodococcus erythropolis CCM2595
KEGG pathway rey02010
Organism: Rhodococcus erythropolis CCM2595 (Prokaryotes > Bacteria > Actinomycetota > Rhodococcus)
Derived from the reference map by orthology, which does not show that the pathway is active here.
Class: Environmental Information Processing > Membrane transport

The ATP-binding cassette (ABC) transporters form one of the largest known protein families, and are widespread in bacteria, archaea, and eukaryotes. They couple ATP hydrolysis to active transport of a wide variety of substrates such as ions, sugars, lipids, sterols, peptides, proteins, and drugs. The structure of a prokaryotic ABC transporter usually consists of three components; typically two integral membrane proteins each having six transmembrane segments, two peripheral proteins that bind and hydrolyze ATP, and a periplasmic (or lipoprotein) substrate-binding protein. Many of the genes for the three components form operons as in fact observed in many bacterial and archaeal genomes. On the other hand, in a typical eukaryotic ABC transporter, the membrane spanning protein and the ATP-binding protein are fused, forming a multi-domain protein with the membrane-spanning domain (MSD) and the nucleotide-binding domain (NBD).

Interactions and regulation (reference wiring, genes placed by orthology)
* Key: -> activation, -| inhibition, => induced expression, =| repressed expression, --- binding, -+- dissociation, ..> indirect effect, -/- lost interaction, ... state change.
* Sulfate/Thiosulfate is linked to the complex of O5Y_17310 [cysA] + O5Y_17315 [cysW] + O5Y_17320 [cysU] (relation type not given)
* Orthophosphate is linked to the complex of O5Y_22740 [pstB] + O5Y_22745 [pstA] + O5Y_22750 [pstC] + O5Y_22755 [pstS] (relation type not given)
* L-Glutamine is linked to the complex of O5Y_20465 [glnQ] + O5Y_20460 [glnH] (relation type not given)
* Lipopolysaccharide is linked to the complex of O5Y_01280 [wzt] + O5Y_01285 [wzm] (relation type not given)
* Taurine is linked to the complex of O5Y_23040 [tauB] + O5Y_23050 [tauC] + O5Y_23045 [tauA] (relation type not given)
* Alkanesulfonate is linked to the complex of O5Y_28185 [ssuB] + O5Y_28180 [ssuC] + O5Y_28175 [ssuA]/O5Y_28210 [ssuA] (relation type not given)
* Hemine is linked to the complex of O5Y_24365 [hrtA]/O5Y_00520 [hrtA] + O5Y_00515 [hrtB]/O5Y_24370 [hrtB] (relation type not given)
* Molybdate is linked to the complex of O5Y_22040 [modC] + O5Y_22045 [modB] + O5Y_22050 [modA] (relation type not given)
* L-Glutamate is linked to the complex of O5Y_12675 [gluA] + O5Y_12660 [gluD] + O5Y_12665 [gluC] + O5Y_12670 [gluB] (relation type not given)
* 2-Aminoethylphosphonate is linked to the complex of O5Y_11720 [phnV] + O5Y_11730 [phnT] + O5Y_11735 [phnS] + O5Y_11725 [phnU] (relation type not given)
* Maltose/Maltodextrin is linked to O5Y_16945 [msmX]/O5Y_19360 [msmX]/O5Y_28420 [msmX] (relation type not given)
* Betaine/Choline/L-Proline is linked to the complex of O5Y_19285 [opuA]/O5Y_23260 [opuA] + O5Y_19290 [opuBD] group (O5Y_19290 [opuBD], O5Y_19295 [opuBD], O5Y_23255 [opuBD], O5Y_23265 [opuBD]) + O5Y_19280 [opuC]/O5Y_23270 [opuC]/O5Y_19275 [opuC] (relation type not given)
* Galactose oligosaccharide/Cyclomaltodextrin/Maltodextrin is linked to O5Y_16945 [msmX]/O5Y_19360 [msmX]/O5Y_28420 [msmX] (relation type not given)
* L-Valine/L-Leucine/L-Isoleucine is linked to the complex of O5Y_07450 [livF] group (O5Y_07450 [livF], O5Y_21085 [livF], O5Y_08095 [livF], O5Y_15365 [livF], O5Y_06385 [livF]) + O5Y_06380 [livG] group (O5Y_06380 [livG], O5Y_21090 [livG], O5Y_08090 [livG], O5Y_07445 [livG], O5Y_15360 [livG]) + O5Y_08085 [livH] group (O5Y_08085 [livH], O5Y_06380 [livG], O5Y_15355 [livM], O5Y_07435 [livM], O5Y_07440 [livM], O5Y_21075 [livM]) + O5Y_21080 [livH] group (O5Y_21080 [livH], O5Y_06375 [livH], O5Y_08085 [livH], O5Y_07430 [livH], O5Y_15350 [livH]) + O5Y_07425 [livK] group (O5Y_07425 [livK], O5Y_06370 [livK], O5Y_21070 [livK], O5Y_15370 [livK]) (relation type not given)
* Melibiose/Raffinose/Isomaltotriose is linked to O5Y_16945 [msmX]/O5Y_19360 [msmX]/O5Y_28420 [msmX] (relation type not given)
* Mannitol/D-Sorbitol is linked to the complex of O5Y_16945 [msmX]/O5Y_19360 [msmX]/O5Y_28420 [msmX] + O5Y_16950 [smoG] + O5Y_16955 [smoF] + O5Y_16960 [smoE] (relation type not given)
* D-Methionine is linked to the complex of O5Y_24065 [metN] + O5Y_24070 [metI] + O5Y_24060 [metQ] (relation type not given)
* Urea is linked to the complex of O5Y_07395 [urtE] + O5Y_07400 [urtD] + O5Y_07405 [urtC] + O5Y_07410 [urtB] + O5Y_07415 [urtA]/O5Y_02380 [urtA]/O5Y_28505 [urtA] (relation type not given)
* Sucrose/Maltose/alpha,alpha-Trehalose is linked to O5Y_16945 [msmX]/O5Y_19360 [msmX]/O5Y_28420 [msmX] (relation type not given)
* Oligopeptide is linked to the complex of O5Y_02410 [oppF] + O5Y_02405 [oppC] + O5Y_02400 [oppB] + O5Y_02395 [oppA] (relation type not given)
* alpha,alpha-Trehalose/Maltose is linked to the complex of O5Y_19365 [thuG]/O5Y_28405 [thuG] + O5Y_28410 [thuF]/O5Y_19370 [thuF] + O5Y_28415 [thuE]/O5Y_19375 [thuE] (relation type not given)
* Cellobiose is linked to O5Y_16945 [msmX]/O5Y_19360 [msmX]/O5Y_28420 [msmX] (relation type not given)
* alpha-1,5-L-Arabinobiose/alpha-1,5-L-Arabinotriose/alpha-1,5-L-Arabinotetraose is linked to O5Y_16945 [msmX]/O5Y_19360 [msmX]/O5Y_28420 [msmX] (relation type not given)
* Chitobiose is linked to O5Y_16945 [msmX]/O5Y_19360 [msmX]/O5Y_28420 [msmX] (relation type not given)
* Phospholipid is linked to the complex of O5Y_08250 [mlaF] + O5Y_03285 [mlaE] group (O5Y_03285 [mlaE], O5Y_03290 [mlaE], O5Y_04285 [mlaE], O5Y_04290 [mlaE], O5Y_08255 [mlaE], O5Y_08260 [mlaE], O5Y_15525 [mlaE], O5Y_15530 [mlaE], O5Y_04050 [mlaE], O5Y_04055 [mlaE]) + O5Y_03255 [mlaD] group (O5Y_03255 [mlaD], O5Y_03260 [mlaD], O5Y_03270 [mlaD], O5Y_03275 [mlaD], O5Y_04295 [mlaD], O5Y_04300 [mlaD], O5Y_04305 [mlaD], O5Y_04310 [mlaD], O5Y_04315 [mlaD], O5Y_04320 [mlaD], O5Y_08270 [mlaD], O5Y_08275 [mlaD], O5Y_08285 [mlaD], O5Y_08290 [mlaD], O5Y_22495 [mlaD], O5Y_04020 [mlaD], O5Y_04025 [mlaD], O5Y_04035 [mlaD], O5Y_15495 [mlaD], O5Y_15500 [mlaD], O5Y_15505 [mlaD], O5Y_15510 [mlaD], O5Y_15515 [mlaD], O5Y_15520 [mlaD], O5Y_04040 [mlaD], O5Y_08265 [mlaD], O5Y_08280 [mlaD], O5Y_03265 [mlaD], O5Y_03280 [mlaD], O5Y_04030 [mlaD], O5Y_04045 [mlaD]) (relation type not given)
* Manganese is linked to the complex of O5Y_28640 [mntA] + O5Y_28635 [mntB] + O5Y_28645 [mntC] (relation type not given)
* Coelichelin/Fe-enterobactin is linked to the complex of O5Y_27410 [fepB] group (O5Y_27410 [fepB], O5Y_12400 [fepB], O5Y_04640 [fepB], O5Y_25710 [desE], O5Y_20340 [desE], O5Y_11575 [fagD], O5Y_17560 [fagD], O5Y_04580 [fagD], O5Y_00095 [fagD], O5Y_11845 [fagD], O5Y_15850 [fagD], O5Y_13075 [fagD], O5Y_17340 [fagD], O5Y_27025 [fagD], O5Y_21830 [fagD], O5Y_19670 [fagD], O5Y_07315 [fagD], O5Y_01520 [fagD], O5Y_11035 [fagD], O5Y_04705 [fagD], O5Y_02190 [fagD], O5Y_00775 [fagD], O5Y_04660 [fagD], O5Y_26000 [fagD]) + O5Y_01525 [fepD] group (O5Y_01525 [fepD], O5Y_14260 [fepD], O5Y_20360 [fepD], O5Y_27405 [fepD]) + O5Y_27395 [fepC] group (O5Y_27395 [fepC], O5Y_01535 [fepC], O5Y_14250 [fepC], O5Y_20350 [fepC]) + O5Y_27400 [fepG] group (O5Y_27400 [fepG], O5Y_01530 [fepG], O5Y_14255 [fepG], O5Y_20355 [fepG]) (relation type not given)
* D-Glucose/D-Mannose is linked to O5Y_16945 [msmX]/O5Y_19360 [msmX]/O5Y_28420 [msmX] (relation type not given)
* AI-2/D-Ribose/D-Xylose is linked to the complex of O5Y_25040 [rbsA] + O5Y_25035 [rbsC] + O5Y_25045 [rbsB] (relation type not given)
* Biotin is linked to the complex of O5Y_12605 [bioN] + O5Y_12610 [bioM] + O5Y_12615 [bioY] (relation type not given)
* Biotin is linked to the complex of O5Y_12330 [ecfT] + O5Y_12615 [bioY] (relation type not given)
* sn-Glycerol 3-phosphate is linked to the complex of O5Y_23555 [ugpC] + O5Y_23565 [ugpE] + O5Y_23570 [ugpA] + O5Y_23560 [ugpB] (relation type not given)

Genes
* O5Y_17325: sulfate ABC transporter sulfate-binding protein [K23163]
* O5Y_17320: sulfate ABC transporter permease [K02046]
* O5Y_17315: sulfate ABC transporter permease protein [K02047]
* O5Y_17310: sulfate ABC transporter ATP-binding protein [K02045; EC 7.3.2.3]
* O5Y_23045: ABC transporter substrate-binding protein [K15551]
* O5Y_23050: ABC transporter permease [K15552]
* O5Y_23040: ABC transporter ATP-binding protein [K10831; EC 7.6.2.7]
* O5Y_28175: aliphatic sulfonate ABC transporter substrate-binding protein [K15553]
* O5Y_28210: aliphatic sulfonate ABC transporter substrate-binding protein [K15553]
* O5Y_28180: aliphatic sulfonates ABC transporter permease protein [K15554]
* O5Y_28185: aliphatic sulfonates ABC transporter ATP-binding protein [K15555; EC 7.6.2.14]
* O5Y_22050: molybdate ABC transporter molybdate-binding protein [K02020]
* O5Y_22045: molybdate ABC transporter permease [K02018]
* O5Y_22040: molybdate ABC transporter ATP-binding protein [K02017; EC 7.3.2.5]
* O5Y_11735: 2-aminoethylphosphonate ABC transporter substrate-binding protein [K11081]
* O5Y_11720: ABC transporter permease [K11082]
* O5Y_11725: 2-aminoethylphosphonate transport system permease PhnU [K11083]
* O5Y_11730: ABC transporter ATP-binding protein [K11084]
* O5Y_19280: ABC transporter substrate-binding protein [K05845]
* O5Y_23270: ABC transporter substrate-binding protein [K05845]
* O5Y_19275: ABC transporter substrate-binding protein [K05845]
* O5Y_19290: ABC transporter permease [K05846]
* O5Y_19295: ABC transporter permease [K05846]
* O5Y_23255: ABC transporter permease [K05846]
* O5Y_23265: ABC transporter permease [K05846]
* O5Y_19285: ABC transporter ATP-binding protein [K05847; EC 7.6.2.9]
* O5Y_23260: ABC transporter ATP-binding protein [K05847; EC 7.6.2.9]
* O5Y_16945: ABC transporter ATP-binding protein [K10112; EC 7.5.2.-]
* O5Y_19360: ABC transporter ATP-binding protein [K10112; EC 7.5.2.-]
* O5Y_28420: ABC transporter ATP-binding protein [K10112; EC 7.5.2.-]
* O5Y_16960: ABC transporter substrate-binding protein [K10227]
* O5Y_16955: ABC transporter permease [K10228]
* O5Y_16950: ABC transporter permease [K10229]
* O5Y_28415: ABC transporter substrate-binding protein [K10236]
* O5Y_19375: ABC transporter substrate-binding protein [K10236]
* O5Y_28410: ABC transporter permease [K10237]
* O5Y_19370: ABC transporter permease [K10237]
* O5Y_19365: ABC transporter permease [K10238]
* O5Y_28405: ABC transporter permease [K10238]
* O5Y_03255: Mce family protein [K02067]
* O5Y_03260: Mce family protein [K02067]
* O5Y_03270: Mce family protein [K02067]
* O5Y_03275: Mce family protein [K02067]
* O5Y_04295: Mce family protein [K02067]
* O5Y_04300: Mce family protein [K02067]
* O5Y_04305: Mce family protein [K02067]
* O5Y_04310: Mce family protein [K02067]
* O5Y_04315: Mce family protein [K02067]
* O5Y_04320: Mce family protein [K02067]
* O5Y_08270: Mce family protein [K02067]
* O5Y_08275: Mce family protein [K02067]
* O5Y_08285: Mce family protein [K02067]
* O5Y_08290: Mce family protein [K02067]
* O5Y_22495: Mce family protein [K02067]
* O5Y_04020: Mce family protein [K02067]
* O5Y_04025: Mce family protein [K02067]
* O5Y_04035: Mce family protein [K02067]
* O5Y_15495: Mce family protein [K02067]
* O5Y_15500: Mce family protein [K02067]
* O5Y_15505: Mce family protein [K02067]
* O5Y_15510: Mce family protein [K02067]
* O5Y_15515: Mce family protein [K02067]
* O5Y_15520: Mce family protein [K02067]
* O5Y_04040: Mce family protein [K02067]
* O5Y_08265: Mce family protein [K02067]
* O5Y_08280: Mce family protein [K02067]
* O5Y_03265: Mce family protein [K02067]
* O5Y_03280: Mce family protein [K02067]
* O5Y_04030: Mce family protein [K02067]
* O5Y_04045: Mce family protein [K02067]
* O5Y_03285: YrbE family protein [K02066]
* O5Y_03290: YrbE family protein [K02066]
* O5Y_04285: YrbE family protein [K02066]
* O5Y_04290: YrbE family protein [K02066]
* O5Y_08255: YrbE family protein [K02066]
* O5Y_08260: YrbE family protein [K02066]
* O5Y_15525: YrbE family protein [K02066]
* O5Y_15530: YrbE family protein [K02066]
* O5Y_04050: YrbE family protein [K02066]
* O5Y_04055: YrbE family protein [K02066]
* O5Y_08250: ABC transporter ATP-binding protein [K02065]
* O5Y_25045: ABC transporter substrate-binding protein [K10439]
* O5Y_25035: ABC transporter permease [K10440]
* O5Y_25040: ABC transporter ATP-binding protein [K10441; EC 7.5.2.7]
* O5Y_23560: ABC transporter substrate-binding protein [K05813]
* O5Y_23570: ABC transporter permease [K05814]
* O5Y_23565: ABC transporter permease [K05815]
* O5Y_23555: ABC transporter ATP-binding protein [K05816; EC 7.6.2.10]
* O5Y_22755: phosphate ABC transporter substrate-binding protein [K02040]
* O5Y_22750: phosphate ABC transporter permease [K02037]
* O5Y_22745: phosphate ABC transporter permease [K02038]
* O5Y_22740: phosphate transporter ATP-binding protein [K02036; EC 7.3.2.1]
* O5Y_20460: glutamine ABC transporter glutamine-binding/permease protein [K10036, K10037]
* O5Y_20465: glutamine ABC transporter ATP-binding protein [K10038; EC 7.4.2.1]
* O5Y_12670: glutamate ABC transporter glutamate-binding protein [K10005]
* O5Y_12665: glutamate ABC transporter permease protein [K10006]
* O5Y_12660: glutamate ABC transporter permease protein [K10007]
* O5Y_12675: glutamate ABC transporter ATP-binding protein [K10008; EC 7.4.2.1]
* O5Y_07425: ABC transporter substrate-binding protein [K01999]
* O5Y_06370: branched-chain amino acid ABC transporter substrate-binding protein [K01999]
* O5Y_21070: ABC transporter substrate-binding protein [K01999]
* O5Y_15370: ABC transporter substrate-binding protein [K01999]
* O5Y_21080: ABC transporter permease [K01997]
* O5Y_06375: branched-chain amino acid ABC transporter permease protein [K01997]
* O5Y_08085: ABC transporter permease [K01997, K01998]
* O5Y_07430: ABC transporter permease [K01997]
* O5Y_15350: ABC transporter permease [K01997]
* O5Y_06380: branched-chain amino acid ABC transporter permease/ATP-binding protein [K01995, K01998]
* O5Y_15355: ABC transporter permease [K01998]
* O5Y_07435: ABC transporter permease [K01998]
* O5Y_07440: ABC transporter permease [K01998]
* O5Y_21075: ABC transporter permease [K01998]
* O5Y_21090: ABC transporter ATP-binding protein [K01995]
* O5Y_08090: ABC transporter ATP-binding protein [K01995]
* O5Y_07445: ABC transporter ATP-binding protein [K01995]
* O5Y_15360: ABC transporter ATP-binding protein [K01995]
* O5Y_07450: ABC transporter ATP-binding protein [K01996]
* O5Y_21085: ABC transporter ATP-binding protein [K01996]
* O5Y_08095: ABC transporter ATP-binding protein [K01996]
* O5Y_15365: ABC transporter ATP-binding protein [K01996]
* O5Y_06385: branched-chain amino acid ABC transporter ATP-binding protein [K01996]
* O5Y_24060: ABC transporter substrate-binding protein [K02073]
* O5Y_24070: ABC transporter permease [K02072]
* O5Y_24065: ABC transporter ATP-binding protein [K02071]
* O5Y_07415: ABC transporter substrate-binding protein [K11959]
* O5Y_02380: aliphatic amidase regulator [K11959]
* O5Y_28505: nitrile hydratase regulator 1 [K11959]
* O5Y_07410: ABC transporter permease [K11960]
* O5Y_07405: ABC transporter permease [K11961]
* O5Y_07400: ABC transporter ATP-binding protein [K11962]
* O5Y_07395: ABC transporter ATP-binding protein [K11963]
* O5Y_02395: ABC transporter substrate-binding protein [K15580]
* O5Y_02400: ABC transporter permease [K15581]
* O5Y_02405: ABC transporter permease [K15582]
* O5Y_02410: ABC transporter ATP-binding protein [K10823, K15583]
* O5Y_27410: iron-enterobactin transporter periplasmic binding protein [K23185]
* O5Y_12400: iron-siderophore binding protein [K23185]
* O5Y_04640: iron-enterobactin transporter periplasmic binding protein [K23185]
* O5Y_25710: iron-siderophore binding protein [K25287]
* O5Y_20340: ABC transporter substrate-binding protein [K25287]
* O5Y_11575: iron-siderophore binding protein [K25286]
* O5Y_17560: ABC transporter substrate-binding protein [K25286]
* O5Y_04580: ABC transporter substrate-binding protein [K25286]
* O5Y_00095: periplasmic binding protein [K25286]
* O5Y_11845: ABC transporter substrate-binding protein [K25286]
* O5Y_15850: ABC transporter substrate-binding protein [K25286]
* O5Y_13075: ABC transporter substrate-binding protein [K25286]
* O5Y_17340: ABC transporter substrate-binding protein [K25286]
* O5Y_27025: ABC transporter substrate-binding protein [K25286]
* O5Y_21830: iron-siderophore binding protein [K25286]
* O5Y_19670: ABC transporter substrate-binding protein [K25286]
* O5Y_07315: ABC transporter substrate-binding protein [K25286]
* O5Y_01520: iron-siderophore ABC transporter substrate-binding protein [K25286]
* O5Y_11035: iron-siderophore binding protein [K25286]
* O5Y_04705: ABC transporter substrate-binding protein [K25286]
* O5Y_02190: iron-siderophore binding protein [K25286]
* O5Y_00775: ABC transporter substrate-binding protein [K25286]
* O5Y_04660: ABC transporter substrate-binding protein [K25286]
* O5Y_26000: ABC transporter substrate-binding protein [K25286]
* O5Y_01525: iron-siderophore ABC transporter permease protein [K23186]
* O5Y_14260: iron-siderophore ABC transporter permease protein [K23186]
* O5Y_20360: ABC transporter permease [K23186]
* O5Y_27405: iron-siderophore ABC transporter permease protein [K23186]
* O5Y_27400: iron-siderophore ABC transporter permease protein [K23187]
* O5Y_01530: iron-siderophore ABC transporter permease protein [K23187]
* O5Y_14255: iron-siderophore ABC transporter permease protein [K23187]
* O5Y_20355: ABC transporter permease [K23187]
* O5Y_27395: iron-siderophore ABC transporter ATP-binding protein [K23188; EC 7.2.2.17, 7.2.2.-]
* O5Y_01535: iron-siderophore ABC transporter ATP-binding protein [K23188; EC 7.2.2.17, 7.2.2.-]
* O5Y_14250: iron-siderophore ABC transporter ATP-binding protein [K23188; EC 7.2.2.17, 7.2.2.-]
* O5Y_20350: ABC transporter ATP-binding protein [K23188; EC 7.2.2.17, 7.2.2.-]
* O5Y_28645: manganese ABC transporter manganese-binding protein [K11601]
* O5Y_28635: manganese ABC transporter permease protein [K11602]
* O5Y_28640: manganese ABC transporter ATP-binding protein [K11603; EC 7.2.2.5]
* O5Y_12615: BioY protein [K03523]
* O5Y_12605: cobalt transport protein [K16783]
* O5Y_12610: ABC transporter ATP-binding protein [K16784; EC 7.6.2.-]
* O5Y_12330: ABC transporter permease [K16785]
* O5Y_01285: O-antigen ABC transporter permease [K09690]
* O5Y_01280: ABC transporter ATP-binding protein [K09691; EC 7.5.2.14]
* O5Y_00515: ABC transporter permease [K09813]
* O5Y_24370: ABC transporter permease [K09813]
* O5Y_24365: ABC transporter ATP-binding protein [K09814; EC 7.6.2.-]
* O5Y_00520: ABC transporter ATP-binding protein [K09814; EC 7.6.2.-]
* O5Y_10790: cell division protein FtsX [K09811]
* O5Y_10785: cell division protein FtsE [K09812]
* O5Y_20320: iron-siderophore ABC transporter permease/ATP-binding protein [K14698; EC 7.-.-.-]
* O5Y_25500: iron-siderophore ABC transporter permease/ATP-binding protein [K14698; EC 7.-.-.-]
* O5Y_20315: iron-siderophore ABC transporter permease/ATP-binding protein [K14699; EC 7.-.-.-]
* O5Y_25495: iron-siderophore ABC transporter permease/ATP-binding protein [K14699; EC 7.-.-.-]
* O5Y_01650: ABC transporter ATP-binding protein/permease [K18887]
* O5Y_06775: ABC transporter ATP-binding protein/permease [K18887]
* O5Y_01655: ABC transporter ATP-binding protein/permease [K18888]
* O5Y_06770: ABC transporter ATP-binding protein/permease [K18888]
* O5Y_22810: ABC transporter ATP-binding protein/permease [K16012]
* O5Y_22815: ABC transporter ATP-binding protein/permease [K16013]

Compounds on the reference map, across all species
Orthophosphate; L-Glutamate; D-Glucose; Heme; Manganese; Glycine; Zinc cation; L-Alanine; L-Lysine; L-Aspartate; Glutathione; Sulfate; L-Arginine; L-Glutamine; L-Serine; Copper; L-Ornithine; L-Phenylalanine; Urea; Nitrite; Sucrose; sn-Glycerol 3-phosphate; D-Fructose; Oligopeptide; Dipeptide; Choline; Glycerol; Biotin; D-Ribose; L-Leucine; Putrescine; L-Histidine; myo-Inositol; N-Acetyl-D-glucosamine; L-Proline; L-Amino acid; D-Mannose; Cobalt ion; D-Xylose; L-Valine; Cellobiose; L-Threonine; Maltose; Adenosine; Lactose; Nitrate; Taurine; Riboflavin; L-Arabinose; HCO3-; Nickel; Inosine; Uridine; Spermidine; Thiosulfate; Deoxyguanosine; D-Galacturonate; Lipopolysaccharide; Thiamine; Xylitol; Guanosine; Mannitol; L-Isoleucine; 5-Aminolevulinate; Pectate; Cytidine; Carnitine; L-Cystine; Raffinose; Erythritol; Deoxyuridine; Deoxyadenosine; Betaine; D-Sorbitol; D-Methionine; Phospholipid; Deoxycytidine; Choline sulfate; Cyclomaltodextrin; alpha,alpha-Trehalose; Orthophosphoric monoester; Hydroxyproline; Inositol 1-phosphate; 4-Trimethylammoniobutanoate; 4-Amino-5-hydroxymethyl-2-methylpyrimidine; Sodium cation; Cyanate; D-Allose; Phthalate; Xylobiose; Bacitracin; Chitobiose; Nopaline; D-Rhamnose; Xanthosine; Lipoprotein; Maltotriose; Maltodextrin; Oleandomycin; Isomaltotriose; Digalacturonate; 2-Aminoethylphosphonate; Galactose oligosaccharide; Methyl beta-D-galactoside; (E)-4-(Trimethylammonio)but-2-enoate; Octopine; Ciprofloxacin; Melibiose; Deoxyinosine; Vitamin B12; Fe(III)hydroxamate; Fe(III)dicitrate; Fe-enterobactin; Molybdate; Norfloxacin; Capsular polysaccharide; Lipo-oligosaccharide; Teichoic acid; Hemine; Sparfloxacin; Moxifloxacin; Polymyxin B; Colistin sulfate; Fe2+; Fe3+; Alkanesulfonate; Coelichelin; AI-2; Mannopine; Nickel(2+); N-Formyl-4-amino-5-aminomethyl-2-methylpyrimidine; alpha-1,5-L-Arabinobiose; alpha-1,5-L-Arabinotriose; alpha-1,5-L-Arabinotetraose; Aldotetraouronic acid; Tungstate; D-Galactofuranose; S-Methyl-L-cysteine; Maltotetraose
